EMBL GEMs Marinobacter zhejiangensis CGMCC 1 7061: Carbohydrates and related molecules
Organism: Marinobacter zhejiangensis CGMCC 1 7061
3 reactions and 1 gene.
The model file names no subsystems; reactions are grouped by the subsystem or pathway that their identifiers have in BiGG, VMH, KEGG or MetaCyc, so a group may be only a fragment of its pathway.

1. Glyoxalate carboligase (GLXCBL), EC 4.1.1.47
   2 Glyoxylate + H+ => CO2 + 2 Hydroxy 3 oxopropanoate  (cytosol)

2. 2 hydroxy 3 oxopropionate reductase  NAD (HOXPRx), EC 1.1.1, 1.1.1.60
   (R)-Glycerate + NAD+ <=> H+ + NADH + 2 Hydroxy 3 oxopropanoate  (cytosol)
   Genes: WP_092021849.1

3. B phosphoglucomutase (PGMT_B), EC 5.4.2.6
   Beta D glucose 6 phosphate <=> Beta D Glucose 1 phosphate  (cytosol)